Riboflavin biosynthesis in Shewanella canadensis

Class: Cofactor biosynthesis. Proteins placed by automatic annotation (unreviewed entries).

Sub-pathway: 2-hydroxy-3-oxobutyl phosphate from D-ribulose 5-phosphate
Step 1 of 1: 3,4-dihydroxy-2-butanone-4-phosphate synthase (EC 4.1.99.12). Genes: ribB (EKG38_19440, A0A3S0KTD2), ribB (EKG38_12450, A0A431WRU9)
  D-ribulose 5-phosphate = (2S)-2-hydroxy-3-oxobutyl phosphate + formate + H(+) [RHEA:18457]

Sub-pathway: 5-amino-6-(D-ribitylamino)uracil from GTP
Step 1 of 4: GTP cyclohydrolase II (EC 3.5.4.25). Genes: ribA (EKG38_21955, A0A431WNM2)
  GTP + 4 H2O = 2,5-diamino-6-hydroxy-4-(5-phosphoribosylamino)-pyrimidine + formate + 2 phosphate + 3 H(+) [RHEA:23704]
Step 2 of 4: diaminohydroxyphosphoribosylaminopyrimidine deaminase (EC 3.5.4.26); 5-amino-6-(5-phosphoribosylamino)uracil reductase (EC 1.1.1.193). Genes: ribD (EKG38_12440, A0A431WRM6)
  2,5-diamino-6-hydroxy-4-(5-phosphoribosylamino)-pyrimidine + H2O + H(+) = 5-amino-6-(5-phospho-D-ribosylamino)uracil + NH4(+) [RHEA:21868]
  5-amino-6-(5-phospho-D-ribitylamino)uracil + NADP(+) = 5-amino-6-(5-phospho-D-ribosylamino)uracil + NADPH + H(+) [RHEA:17845]

Sub-pathway: riboflavin from 2-hydroxy-3-oxobutyl phosphate and 5-amino-6-(D-ribitylamino)uracil
Step 1 of 2: 6,7-dimethyl-8-ribityllumazine synthase (EC 2.5.1.78). Genes: ribH (EKG38_12455, A0A431WS91)
  (2S)-2-hydroxy-3-oxobutyl phosphate + 5-amino-6-(D-ribitylamino)uracil = 6,7-dimethyl-8-(1-D-ribityl)lumazine + phosphate + 2 H2O + H(+) [RHEA:26152]
